Alternate Carbon Metabolism in Desulfohalobium retbaense DSM 5692
Subsystem of EMBL GEMs Desulfohalobium retbaense DSM 5692, a genome-scale metabolic model of Desulfohalobium retbaense DSM 5692. It holds 55 reactions and 51 genes.
The model file names no subsystems; reactions are grouped by the subsystem or pathway that their identifiers have in BiGG, VMH, KEGG or MetaCyc, so a group may be only a fragment of its pathway.

1. Arabinose-5-phosphate isomerase, EC 5.3.1.13
   D-Ribulose 5-phosphate <=> D-Arabinose 5-phosphate  (cytosol)
   Genes: WP_015750783.1

2. Acetaldehyde:ferredoxin oxidoreductase
   Acetaldehyde + H2O + Ferredoxin (oxidized form 4:2) => Acetate + 3 H+ + Ferredoxin (reduced form 4:2)  (cytosol)
   Genes: WP_015750636.1

3. Butyraldehyde:ferredoxin oxidoreductase
   Butanal + H2O + Ferredoxin (oxidized form 4:2) <=> Butyrate (n-C4:0) + 3 H+ + Ferredoxin (reduced form 4:2)  (cytosol)
   Genes: WP_015750636.1

4. Pyruvate synthase
   2-Oxobutanoate + CoA + Ferredoxin (oxidized form 4:2) <=> CO2 + H+ + Propanoyl-CoA + Ferredoxin (reduced form 4:2)  (cytosol)
   Genes: WP_015750550.1 and WP_015750551.1 and WP_015750552.1 and WP_015750553.1

5. 4-methyl-2-oxopentaoate dehydrogenase (ferredoxin)
   4-Methyl-2-oxopentanoate + CoA + Ferredoxin (oxidized form 4:2) <=> CO2 + H+ + Isovaleryl-CoA + Ferredoxin (reduced form 4:2)  (cytosol)
   Genes: WP_015750550.1 and WP_015750551.1 and WP_015750552.1 and WP_015750553.1

6. 3-methyl-2-oxobutanoate dehydrogenase (ferredoxin)
   3-Methyl-2-oxobutanoate + CoA + Ferredoxin (oxidized form 4:2) <=> CO2 + H+ + Isobutyryl-CoA + Ferredoxin (reduced form 4:2)  (cytosol)
   Genes: WP_015750550.1 and WP_015750551.1 and WP_015750552.1 and WP_015750553.1

7. 3-oxoacid CoA-transferase (Succinyl-CoA: 3-methylbutanoate)
   Succinyl-CoA + 3-Methylbutanoic acid <=> Succinate + Isovaleryl-CoA  (cytosol)

8. Phosphate acetyltransferase, EC 2.3.1.8
   Phosphate + Propanoyl-CoA => CoA + Propanoyl phosphate  (cytosol)
   Genes: WP_015751474.1

9. Propionate kinase, EC 2.7.2.15
   ADP + Propanoyl phosphate <=> ATP + Propionate (n-C3:0)  (cytosol)
   Genes: WP_015751473.1

10. Acetate-CoA ligase (ADP-forming), EC 6.2.1.13
   ATP + CoA + Propionate (n-C3:0) => ADP + Phosphate + Propanoyl-CoA  (cytosol)
   Genes: WP_015752557.1

11. N-acetylmuramate 6-phosphate hydrolase, EC 4.2.1.126
   N-acetylmuramate 6-phosphate + H2O => N-Acetyl-D-glucosamine 6-phosphate + D-Lactate  (cytosol)

12. N-acetylmannosamine 6-phosphate epimerase, EC 5.1.3.9
   N-Acetyl-D-mannosamine 6-phosphate <=> N-Acetyl-D-glucosamine 6-phosphate  (cytosol)

13. N-Acetylneuraminate lyase, EC 4.1.3.3
   N-Acetylneuraminate => N-Acetyl-D-mannosamine + Pyruvate  (cytosol)

14. N-acetyl-D-mannosamine kinase, EC 2.7.1.60
   N-Acetyl-D-mannosamine + ATP => N-Acetyl-D-mannosamine 6-phosphate + ADP + H+  (cytosol)

15. Alcohol dehydrogenase (methanol), EC 1.1.1.244
   Methanol + NAD+ <=> Formaldehyde + H+ + NADH  (cytosol)
   Genes: WP_015750663.1 or WP_015751671.1

16. Alcohol dehydrogenase (glycerol), EC 1.1.1.72
   D-Glyceraldehyde + H+ + NADH <=> Glycerol + NAD+  (cytosol)
   Genes: WP_015750660.1

17. Glycerol kinase, EC 2.7.1.30
   ATP + Glycerol => ADP + Glycerol 3-phosphate + H+  (cytosol)
   Genes: WP_015752519.1

18. Glycerol-3-phosphate dehydrogenase (NADP), EC 1.1.1.94
   Glycerol 3-phosphate + NADP+ <=> Dihydroxyacetone phosphate + H+ + NADPH  (cytosol)
   Genes: WP_015752839.1

19. Alkaline phosphatase, EC 3.1.3.2
   Dihydroxyacetone phosphate + H2O => Dihydroxyacetone + Phosphate  (cytosol)
   Genes: WP_015752717.1

20. Alcohol dehydrogenase (butanol), EC 1.1.1, 1.1.1.-
   NAD+ + Butanol <=> Butanal + H+ + NADH  (cytosol)
   Genes: WP_015750660.1 or WP_015750663.1

21. L-fucose isomerase, EC 5.3.1.3
   D Arabinose <=> D-Ribulose  (cytosol)
   Genes: WP_052293280.1

22. 3,5-cyclic-nucleotide phosphodiesterase
   H2O + Cyclic diguanosine monophosphate => H+ + 5-Phosphoguanylyl(3->5)guanosine  (cytosol)
   Genes: WP_015750558.1 or WP_015751336.1 or WP_015751458.1 or WP_015751619.1 or WP_015752417.1 or WP_015752603.1 or WP_015752749.1 or WP_015752786.1 or WP_083777160.1

23. Diacetylchitobiose-6-phosphate hydrolase
   Diacetylchitobiose-6-phosphate + H2O => N-Acetyl-D-glucosamine + N-Acetyl-D-glucosamine 6-phosphate  (cytosol)

24. Beta-fructofuranosidase, EC 3.2.1.26
   H2O + Sucrose 6-phosphate => D-Fructose + D-Glucose 6-phosphate  (cytosol)

25. Hexokinase (D-fructose:ATP), EC 2.7.1.4
   ATP + D-Fructose => ADP + D-Fructose 6-phosphate + H+  (cytosol)

26. Phosphoglucomutase, EC 5.4.2.5
   D-Glucose 1-phosphate <=> D-Glucose 6-phosphate  (cytosol)
   Genes: WP_015751580.1 or WP_015751765.1

27. Alpha,alpha-trehalose-phosphate synthase (UDP-forming), EC 2.4.1.15
   D-Glucose 6-phosphate + UDPglucose => H+ + Alpha,alpha'-Trehalose 6-phosphate + UDP  (cytosol)
   Genes: WP_015752329.1

28. Trehalose-6-phosphate hydrolase, EC 3.2.1.93
   H2O + Alpha,alpha'-Trehalose 6-phosphate => D-Glucose 6-phosphate + D-Glucose  (cytosol)
   Genes: WP_015750496.1

29. Trehalose-phosphatase, EC 3.1.3.12
   H2O + Alpha,alpha'-Trehalose 6-phosphate => Phosphate + Trehalose  (cytosol)
   Genes: WP_015752330.1

30. Maltose trehalose isomerase, EC 5.4.99.16
   Trehalose <=> Maltose  (cytosol)
   Genes: WP_015750497.1

31. Amylomaltase (maltotriose), EC 2.4.1.25
   Maltose + Maltotriose => D-Glucose + Maltotetraose  (cytosol)
   Genes: WP_015750503.1

32. Amylomaltase (maltotetraose), EC 2.4.1.25
   Maltose + Maltotetraose => D-Glucose + Maltopentaose  (cytosol)
   Genes: WP_015750503.1

33. Amylomaltase (maltopentaose), EC 2.4.1.25
   Maltose + Maltopentaose => D-Glucose + Maltohexaose  (cytosol)
   Genes: WP_015750503.1

34. Amylomaltase (maltohexaose), EC 2.4.1.25
   Maltose + Maltohexaose => D-Glucose + Maltoheptaose  (cytosol)
   Genes: WP_015750503.1

35. Maltooligosyltrehalose synthase (maltoheptaose)
   Maltoheptaose => Maltopentaosyltrehalose  (cytosol)
   Genes: WP_015750501.1

36. Maltooligosyltrehalose trehalohydrolase (maltopentaosyltrehalose)
   H2O + Maltopentaosyltrehalose => Maltopentaose + Trehalose  (cytosol)
   Genes: WP_015750499.1

37. Maltooligosyltrehalose synthase (maltopentaose)
   Maltopentaose => Maltotriosyltrehalose  (cytosol)
   Genes: WP_015750501.1

38. Maltooligosyltrehalose trehalohydrolase (maltotriosyltrehalose)
   H2O + Maltotriosyltrehalose => Maltotriose + Trehalose  (cytosol)
   Genes: WP_015750499.1

39. Maltooligosyltrehalose synthase (maltohexaose)
   Maltohexaose => Maltotetraosyltrehalose  (cytosol)
   Genes: WP_015750501.1

40. Maltooligosyltrehalose trehalohydrolase (maltotetraosyltrehalose)
   H2O + Maltotetraosyltrehalose => Maltotetraose + Trehalose  (cytosol)
   Genes: WP_015750499.1

41. Maltooligosyltrehalose synthase (maltotetraose)
   Maltotetraose => Maltosyltrehalose  (cytosol)
   Genes: WP_015750501.1

42. Maltooligosyltrehalose trehalohydrolase (maltosyltrehalose)
   H2O + Maltosyltrehalose => Maltose + Trehalose  (cytosol)
   Genes: WP_015750499.1

43. Hydroxypyruvate isomerase, EC 5.3.1.22
   Hydroxypyruvate <=> 2-Hydroxy-3-oxopropanoate  (cytosol)

44. Tartronate semialdehyde reductase, EC 1.1.1.60
   2-Hydroxy-3-oxopropanoate + H+ + NADH <=> (R)-Glycerate + NAD+  (cytosol)
   Genes: WP_015752741.1

45. Ketoinositol reductase
   Myo-Inositol + NADP+ <=> H+ + NADPH + 2-Inosose  (cytosol)

46. Lacaldehyde reductase (S-propane-1,2-diol forming), EC 1.1.1.77
   H+ + L-Lactaldehyde + NADH <=> (S)-Propane-1,2-diol + NAD+  (cytosol)
   Genes: WP_015751696.1 or WP_015752704.1

47. 2-methylcitrate dehydratase, EC 4.2.1.79
   2-Methylcitrate => Cis-2-Methylaconitate + H2O  (cytosol)

48. 2-methylisocitrate dehydratase, EC 4.2.1.99
   Cis-2-Methylaconitate + H2O <=> Methylisocitrate  (cytosol)
   Genes: WP_015752198.1

49. Phenylacetate-CoA ligase, EC 6.2.1.30
   ATP + CoA + Phenylacetic acid => AMP + Phenylacetyl-CoA + Diphosphate  (cytosol)
   Genes: WP_015750846.1 or WP_015751578.1 or WP_015752824.1 or WP_015752848.1

50. Phosphoglycolate phosphatase, EC 3.1.3.18
   2-Phosphoglycolate + H2O => Glycolate + Phosphate  (cytosol)
   Genes: WP_015750719.1 or WP_015752093.1 or WP_083777145.1

51. Glycolate oxidase
   Glycolate + Menaquinone 8 => Glyoxylate + Menaquinol 8  (cytosol)
   Genes: WP_015751476.1 and WP_015751477.1

52. Phosphomannomutase, EC 5.4.2.8
   D-Mannose 1-phosphate <=> D-Mannose 6-phosphate  (cytosol)
   Genes: WP_015750940.1

53. Propanal:ferredoxin oxidoreductase
   H2O + Propanal + Ferredoxin (oxidized form 4:2) => 3 H+ + Propionate (n-C3:0) + Ferredoxin (reduced form 4:2)  (cytosol)
   Genes: WP_015750636.1

54. Ribokinase, EC 2.7.1.15
   ATP + D-Ribose => ADP + H+ + Alpha-D-Ribose 5-phosphate  (cytosol)

55. UDPglucose 4-epimerase, EC 5.1.3.2
   UDPglucose <=> UDPgalactose  (cytosol)
   Genes: WP_015751064.1 or WP_015752001.1 or WP_083777250.1

Genes: WP_015750783.1, WP_015750636.1, WP_015752557.1, WP_015750663.1, WP_015751671.1, WP_015750660.1, WP_015752717.1, WP_015750503.1, WP_052293280.1, WP_015750558.1, WP_015751336.1, WP_015751458.1, WP_015751619.1, WP_015752417.1, WP_015752603.1, WP_015752749.1, WP_015752786.1, WP_083777160.1, WP_015752839.1, WP_015751476.1, WP_015751477.1, WP_015752519.1, WP_015751696.1, WP_015752704.1, WP_015752198.1, WP_015750499.1, WP_015750501.1, WP_015750497.1, WP_015750846.1, WP_015751578.1, WP_015752824.1, WP_015752848.1, WP_015750719.1, WP_015752093.1, WP_083777145.1, WP_015751580.1, WP_015751765.1, WP_015750940.1, WP_015750550.1, WP_015750551.1, WP_015750552.1, WP_015750553.1, WP_015751473.1, WP_015751474.1, WP_015750496.1, WP_015752330.1, WP_015752329.1, WP_015752741.1, WP_015751064.1, WP_015752001.1, WP_083777250.1